3-deoxy-D-manno-octulosonate biosynthesis in Flagellimonas sediminis

Class: Carbohydrate biosynthesis. Proteins placed by automatic annotation (unreviewed entries).

Sub-pathway: 3-deoxy-D-manno-octulosonate from D-ribulose 5-phosphate
Step 2 of 3: 3-deoxy-8-phosphooctulonate synthase (EC 2.5.1.55). Genes: kdsA (GTK07_09610, A0A6I5KUY8)
  D-arabinose 5-phosphate + phosphoenolpyruvate + H2O = 3-deoxy-alpha-D-manno-2-octulosonate-8-phosphate + phosphate [RHEA:14053]
